Organism: Verruconis gallopava. Proteins placed by automatic annotation (unreviewed entries).

Other members. Genes: PV09_09455 (A0A0D1X9G0), PV09_02675 (A0A0D1XTU5), PV09_06740 (A0A0D1YM62), PV09_03111 (A0A0D2AG24)

Pathway: cellulose degradation (glycan metabolism) in Verruconis gallopava.
